L-rhamnose metabolism in Rhizobium rhizogenes K84

Class: Carbohydrate metabolism. Proteins placed by automatic annotation (unreviewed entries).

Member: L-rhamnose mutarotase (EC 5.1.3.32). Genes: rhaU (Arad_8636, B9JIW9)
  alpha-L-rhamnose = beta-L-rhamnose [RHEA:25584]
